Fatty acid elongation in Aeromicrobium phoceense
Subsystem of 2754045.3 (emmamglass/ProbioticsAndWomensHealth), a genome-scale metabolic model of Aeromicrobium phoceense. It holds 19 reactions and 14 genes.
The model file names no subsystems; reactions are grouped by the subsystem or pathway that their identifiers have in BiGG, VMH, KEGG or MetaCyc, so a group may be only a fragment of its pathway.
Identifiers like muz:H4N58_19105 are KEGG genes, often of other species, which seem to stand in for this genome's matching genes.

- (S)-Hydroxydecanoyl-CoA <-> H2O + (2E)-Decenoyl-CoA in the cytosol. Enoyl-Coa Hydratase (C10:0) (EC 4.2.1.17, 4.2.1.74), encoded by muz:H4N58_19105 or aer:AERYTH_00375 or aeb:C6I20_16075 or aer:AERYTH_00690 or aeb:C6I20_03625 or aeb:C6I20_08675 or dex:HWD60_13890.
- 3-Oxododecanoyl-CoA + NADH + H+ <-> (S)-3-Hydroxydodecanoyl-CoA + NAD in the cytosol. 3-Hydroxyacyl-Coa Dehydrogenase (C12:0) (EC 1.1.1.211, 1.1.1.35), encoded by muz:H4N58_19105.
- (S)-3-Hydroxydodecanoyl-CoA <-> H2O + (2E)-Dodecenoyl-CoA in the cytosol. Enoyl-Coa Hydratase (C12:0) (EC 4.2.1.17, 4.2.1.74), encoded by muz:H4N58_19105 or aer:AERYTH_00375 or aeb:C6I20_16075 or aer:AERYTH_00690 or aeb:C6I20_03625 or aeb:C6I20_08675 or dex:HWD60_13890.
- 3-Oxotetradecanoyl-CoA + NADH + H+ <-> (S)-3-Hydroxytetradecanoyl-CoA + NAD in the cytosol. 3-Hydroxyacyl-Coa Dehydrogenase (C14:0) (EC 1.1.1.211, 1.1.1.35), encoded by muz:H4N58_19105.
- (S)-3-Hydroxytetradecanoyl-CoA <-> H2O + (2E)-Tetradecenoyl-CoA in the cytosol. Enoyl-Coa Hydratase (C14:0) (EC 4.2.1.17, 4.2.1.74), encoded by muz:H4N58_19105 or aer:AERYTH_00375 or aeb:C6I20_16075 or aer:AERYTH_00690 or aeb:C6I20_03625 or aeb:C6I20_08675 or dex:HWD60_13890.
- 3-Oxopalmitoyl-CoA + NADH + H+ <-> (S)-3-Hydroxyhexadecanoyl-CoA + NAD in the cytosol. 3-Hydroxyacyl-Coa Dehydrogenase (C16:0) (EC 1.1.1.211, 1.1.1.35), encoded by muz:H4N58_19105.
- (S)-3-Hydroxyhexadecanoyl-CoA <-> H2O + (2E)-Hexadecenoyl-CoA in the cytosol. Enoyl-Coa Hydratase (C16:0) (EC 4.2.1.17, 4.2.1.74), encoded by muz:H4N58_19105 or aer:AERYTH_00375 or aeb:C6I20_16075 or aer:AERYTH_00690 or aeb:C6I20_03625 or aeb:C6I20_08675 or dex:HWD60_13890.
- CoA + 3-Oxododecanoyl-CoA <-> Acetyl-CoA + Decanoyl-CoA in the cytosol. 3-ketoacyl-CoA thiolase (EC 2.3.1.16), encoded by fsy:FsymDg_2013.
- Butyryl-CoA + Acetyl-CoA <-> 3-Oxohexanoyl-CoA + CoA in the cytosol. Acetyl-Coa C-Acyltransferase, Putative / 3-Ketoacyl-Coa Thiolase, Putative (EC 2.3.1.16, 2.3.1.9), encoded by aer:AERYTH_04320 or fsy:FsymDg_2013 or aer:AERYTH_09525 or aeb:C6I20_03655 or aer:AERYTH_06820 or aer:AERYTH_16695.
- NADH + H+ + 3-Oxohexanoyl-CoA <-> NAD + (S)-Hydroxyhexanoyl-CoA in the cytosol. 3-Hydroxyacyl-Coa Dehydrogenase (C6:0) (EC 1.1.1.211, 1.1.1.35), encoded by muz:H4N58_19105.
- (S)-Hydroxyhexanoyl-CoA <-> H2O + (2E)-Hexenoyl-CoA in the cytosol. Enoyl-Coa Hydratase (C6:0) (EC 4.2.1.-, 4.2.1.17, 4.2.1.74), encoded by muz:H4N58_19105 or aer:AERYTH_00375 or aeb:C6I20_16075 or aer:AERYTH_00690 or aeb:C6I20_03625 or aeb:C6I20_08675 or dex:HWD60_13890.
- CoA + 3-Oxopalmitoyl-CoA <-> Acetyl-CoA + Myristoyl-CoA in the cytosol. 3-ketoacyl-CoA thiolase (EC 2.3.1.155, 2.3.1.16), encoded by fsy:FsymDg_2013.
- Acetyl-CoA + Hexanoyl-CoA <-> CoA + 3-Oxooctanoyl-CoA in the cytosol. Acetyl-Coa C-Acyltransferase, Putative / 3-Ketoacyl-Coa Thiolase, Putative (EC 2.3.1.16), encoded by fsy:FsymDg_2013.
- 3-Oxooctanoyl-CoA + NADH + H+ <-> (S)-Hydroxyoctanoyl-CoA + NAD in the cytosol. 3-Hydroxyacyl-Coa Dehydrogenase (C8:0) (EC 1.1.1.211, 1.1.1.35), encoded by muz:H4N58_19105.
- (S)-Hydroxyoctanoyl-CoA <-> H2O + (2E)-Octenoyl-CoA in the cytosol. Enoyl-Coa Hydratase (C8:0) (EC 4.2.1.17, 4.2.1.74), encoded by muz:H4N58_19105 or aer:AERYTH_00375 or aeb:C6I20_16075 or aer:AERYTH_00690 or aeb:C6I20_03625 or aeb:C6I20_08675 or dex:HWD60_13890.
- CoA + 3-Oxotetradecanoyl-CoA <-> Acetyl-CoA + Lauroyl-CoA in the cytosol. 3-ketoacyl-CoA thiolase (EC 2.3.1.16), encoded by fsy:FsymDg_2013.
- 3-Oxodecanoyl-CoA + CoA <-> Acetyl-CoA + Octanoyl-CoA in the cytosol. 3-ketoacyl-CoA thiolase (EC 2.3.1.16), encoded by fsy:FsymDg_2013.
- (S)-3-Hydroxyacyl-CoA <-> trans-2-Enoyl-CoA + H2O in the cytosol. (3S)-3-Hydroxyacyl-CoA hydro-lyase (EC 4.2.1.-, 4.2.1.134, 4.2.1.17), encoded by dex:HWD60_13890.
- H2O + Palmitoyl-CoA -> CoA + H+ + Palmitate in the cytosol. Palmitoyl-Coa Deacylase (EC 3.1.2.2, 3.1.2.22), encoded by ccro:CMC5_037330.